Histidine biosynthesis in Dactylosporangium aurantiacum NRRL B-8018

Genome GCF_025264705.1 (Actinomycetota); 11 of 11 orthologous groups present.

- PrsA, Phosphoribosylpyrophosphate synthetase (COG0462; EC 2.7.6.1): Daura_RS04280 (WP_033358313.1, 326 aa), Daura_RS34030 (WP_033359048.1, 312 aa)
  D-ribose 5-phosphate + ATP = 5-phospho-alpha-D-ribose 1-diphosphate + AMP + H(+)
- HisG, ATP phosphoribosyltransferase (COG0040; EC 2.4.2.17): Daura_RS40840 (WP_033356862.1, 284 aa)
  1-(5-phospho-beta-D-ribosyl)-ATP + diphosphate = 5-phospho-alpha-D-ribose 1-diphosphate + ATP
- HisI2, Phosphoribosyl-ATP pyrophosphohydrolase (COG0140; EC 3.6.1.31): Daura_RS40845 (WP_313900922.1, 89 aa)
  1-(5-phospho-beta-D-ribosyl)-ATP + H2O = 1-(5-phospho-beta-D-ribosyl)-5'-AMP + diphosphate + H(+)
- HisI1, Phosphoribosyl-AMP cyclohydrolase (COG0139; EC 3.5.4.19): Daura_RS42620 (WP_260709682.1, 95 aa)
  1-(5-phospho-beta-D-ribosyl)-5'-AMP + H2O = 1-(5-phospho-beta-D-ribosyl)-5-[(5-phospho-beta-D-ribosylamino)methylideneamino]imidazole-4-carboxamide
- HisA, Phosphoribosylformimino-5-aminoimidazole carboxamide ribonucleotide (ProFAR) isomerase (COG0106; EC 5.3.1.16): Daura_RS42700 (WP_033356613.1, 243 aa)
  1-(5-phospho-beta-D-ribosyl)-5-[(5-phospho-beta-D-ribosylamino)methylideneamino]imidazole-4-carboxamide = 5-[(5-phospho-1-deoxy-D-ribulos-1-ylimino)methylamino]-1-(5-phospho-beta-D-ribosyl)imidazole-4-carboxamide
- HisF, Imidazole glycerol-phosphate, synthase subunit (COG0107; EC 4.3.2.10): Daura_RS42695 (WP_033356615.1, 253 aa)
  5-[(5-phospho-1-deoxy-D-ribulos-1-ylimino)methylamino]-1-(5-phospho-beta-D-ribosyl)imidazole-4-carboxamide + L-glutamine = D-erythro-1-(imidazol-4-yl)glycerol 3-phosphate + 5-amino-1-(5-phospho-beta-D-ribosyl)imidazole-4-carboxamide + L-glutamate + H(+)
- HisH, Imidazole glycerol-phosphate synthase, glutamine amidotransferase subunit (COG0118; EC 4.3.2.10): Daura_RS42710 (WP_033356609.1, 207 aa)
  5-[(5-phospho-1-deoxy-D-ribulos-1-ylimino)methylamino]-1-(5-phospho-beta-D-ribosyl)imidazole-4-carboxamide + L-glutamine = D-erythro-1-(imidazol-4-yl)glycerol 3-phosphate + 5-amino-1-(5-phospho-beta-D-ribosyl)imidazole-4-carboxamide + L-glutamate + H(+)
- HisB2, Imidazole glycerol-phosphate dehydratase (COG0131; EC 4.2.1.19): Daura_RS42720 (WP_033356607.1, 204 aa)
  D-erythro-1-(imidazol-4-yl)glycerol 3-phosphate = 3-(imidazol-4-yl)-2-oxopropyl phosphate + H2O
- HisB1/GmhB, Histidinol phosphatase, HAD superfamily (COG0241; EC 3.1.3.15): Daura_RS24370 (WP_052387413.1, 539 aa), Daura_RS25320 (WP_033362813.1, 433 aa)
  L-histidinol phosphate + H2O = L-histidinol + phosphate
- HIS2, Histidinol phosphatase, PHP family (COG1387; EC 3.1.3.15): Daura_RS12580 (WP_033365385.1, 274 aa), Daura_RS28390 (WP_245635455.1, 278 aa), Daura_RS44960 (WP_033364064.1, 568 aa), Daura_RS45225 (WP_052387965.1, 242 aa), Daura_RS49665 (WP_033364951.1, 344 aa)
  L-histidinol phosphate + H2O = L-histidinol + phosphate
- HisD, Histidinol dehydrogenase (COG0141; EC 1.1.1.23): Daura_RS42730 (WP_033356605.1, 430 aa)
  L-histidinol + 2 NAD(+) + H2O = L-histidine + 2 NADH + 3 H(+)
